Fatty acid synthesis in Pantoea sp YR343
Subsystem of AGORA2 Pantoea sp YR343, a genome-scale metabolic model of Pantoea sp YR343, version 2.01. It holds 119 reactions and 18 genes.
Reactions are grouped by the subsystem they have in other AGORA2 strains.

1. enoyl-[acyl-carrier-protein] reductase (NADH) (n-C10:0), EC 1.3.1.9
   H+ + NADH + trans-Dec-2-enoyl-[acyl-carrier protein] -> Decanoyl-ACP (n-C10:0ACP) + NAD+  (cytoplasm)
   Genes: PMI39_RS12945

2. 3-oxoacyl-[acyl-carrier-protein] synthase (n-C12:0), EC 2.3.1.41
   Decanoyl-ACP (n-C10:0ACP) + H+ + Malonyl-[acyl-carrier protein] -> 3-Oxododecanoyl-[acyl-carrier protein] + acyl carrier protein + CO2  (cytoplasm)
   Genes: ((PMI39_RS14475 or PMI39_RS04180) and PMI39_RS04200) or PMI39_RS00045

3. 3-oxoacyl-[acyl-carrier-protein] reductase (n-C12:0), EC 1.1.1.100
   3-Oxododecanoyl-[acyl-carrier protein] + H+ + NADPH <-> (R)-3-Hydroxydodecanoyl-[acyl-carrier protein] + NADP+  (cytoplasm)
   Genes: PMI39_RS22625 or PMI39_RS22450 or PMI39_RS11875 or PMI39_RS04190 or PMI39_RS23830 or PMI39_RS07220 or PMI39_RS07895 or PMI39_RS10855 or PMI39_RS19970 or PMI39_RS03720

4. Fatty-acyl-ACP synthase (n-C14:0ACP), reversed
   acyl carrier protein + CO2 + H2O + Myristoyl-ACP (n-C14:0ACP) + 2 NADP+ -> Dodecanoyl-ACP (n-C12:0ACP) + 3 H+ + Malonyl-[acyl-carrier protein] + 2 NADPH  (cytoplasm)

5. 3-oxoacyl-[acyl-carrier-protein] synthase (n-C14:0), EC 2.3.1.41
   Dodecanoyl-ACP (n-C12:0ACP) + H+ + Malonyl-[acyl-carrier protein] -> 3-Oxotetradecanoyl-[acyl-carrier protein] + acyl carrier protein + CO2  (cytoplasm)
   Genes: (PMI39_RS04200 and (PMI39_RS04180 or PMI39_RS14475)) or PMI39_RS00045

6. 3-oxoacyl-[acyl-carrier-protein] reductase (n-C14:0), EC 1.1.1.100
   3-Oxotetradecanoyl-[acyl-carrier protein] + H+ + NADPH <-> (R)-3-Hydroxytetradecanoyl-[acyl-carrier protein] + NADP+  (cytoplasm)
   Genes: PMI39_RS19970 or PMI39_RS03720 or PMI39_RS10855 or PMI39_RS07895 or PMI39_RS07220 or PMI39_RS23830 or PMI39_RS04190 or PMI39_RS11875 or PMI39_RS22450 or PMI39_RS22625

7. 3-oxoacyl-[acyl-carrier-protein] synthase (n-C10:0), EC 2.3.1.41
   H+ + Malonyl-[acyl-carrier protein] + Octanoyl-ACP (n-C8:0ACP) -> 3-Oxodecanoyl-[acyl-carrier protein] + acyl carrier protein + CO2  (cytoplasm)
   Genes: (PMI39_RS04200 and (PMI39_RS14475 or PMI39_RS04180)) or PMI39_RS00045

8. 3-oxoacyl-[acyl-carrier-protein] reductase (n-C10:0), EC 1.1.1.100
   3-Oxodecanoyl-[acyl-carrier protein] + H+ + NADPH <-> (R)-3-Hydroxydecanoyl-[acyl-carrier protein] + NADP+  (cytoplasm)
   Genes: PMI39_RS07895 or PMI39_RS10855 or PMI39_RS03720 or PMI39_RS19970 or PMI39_RS22625 or PMI39_RS22450 or PMI39_RS11875 or PMI39_RS04190 or PMI39_RS23830 or PMI39_RS07220

9. 10-methyl-undecanoyl-ACPmalonyl-[acyl-carrier-protein] C-acyltransferase (decarboxylating), EC 2.3.1.41
   10-methyl-undecanoyl-ACP + H+ + Malonyl-[acyl-carrier protein] -> 12-methyl-3-oxo-tridecanoyl-ACP + acyl carrier protein + CO2  (cytoplasm)
   Genes: (PMI39_RS04180 or PMI39_RS14475) and PMI39_RS04200

10. 12-methyl-3-oxo-tridecanoyl-ACPNADP+ oxidoreductase, EC 1.1.1.100
   12-methyl-3-oxo-tridecanoyl-ACP + H+ + NADPH <-> 12-methyl-3-hydroxy-tridecanoyl-ACP + NADP+  (cytoplasm)
   Genes: PMI39_RS10855 or PMI39_RS03720 or PMI39_RS19970 or PMI39_RS07895 or PMI39_RS07220 or PMI39_RS11875 or PMI39_RS22625 or PMI39_RS22450 or PMI39_RS23830 or PMI39_RS04190

11. 10-methyl-dodecanoyl-ACPmalonyl-[acyl-carrier-protein] C-acyltransferase (decarboxylating), EC 2.3.1.41
   10-methyl-dodecanoyl-ACP + H+ + Malonyl-[acyl-carrier protein] -> 12-methyl-3-oxo-tetra-decanoyl-ACP + acyl carrier protein + CO2  (cytoplasm)
   Genes: PMI39_RS04200 and (PMI39_RS04180 or PMI39_RS14475)

12. 12-methyl-3-oxo-tetra-decanoyl-ACPNADP+ oxidoreductase, EC 1.1.1.100
   12-methyl-3-oxo-tetra-decanoyl-ACP + H+ + NADPH <-> 12-methyl-3-hydroxy-tetra-decanoyl-ACP + NADP+  (cytoplasm)
   Genes: PMI39_RS07895 or PMI39_RS10855 or PMI39_RS03720 or PMI39_RS19970 or PMI39_RS11875 or PMI39_RS22450 or PMI39_RS22625 or PMI39_RS23830 or PMI39_RS04190 or PMI39_RS07220

13. 12-methyl-3-hydroxy-tetra-decanoyl-ACP hydro-lyase, EC 4.2.1.59
   12-methyl-3-hydroxy-tetra-decanoyl-ACP -> 12-methyl-trans-tetra-dec-2-enoyl-ACP + H2O  (cytoplasm)

14. 12-methyl-trans-tetra-dec-2-enoyl-ACPNAD+ oxidoreductase (A-specific), EC 1.3.1.9
   12-methyl-trans-tetra-dec-2-enoyl-ACP + H+ + NADH -> 12-methyl-tetra-decanoyl-ACP + NAD+  (cytoplasm)
   Genes: PMI39_RS12945

15. 12-methyl-tetra-decanoyl-ACPmalonyl-[acyl-carrier-protein] C-acyltransferase (decarboxylating), EC 2.3.1.41
   12-methyl-tetra-decanoyl-ACP + H+ + Malonyl-[acyl-carrier protein] -> 14-methyl-3-oxo-hexa-decanoyl-ACP + acyl carrier protein + CO2  (cytoplasm)
   Genes: PMI39_RS04200 and (PMI39_RS14475 or PMI39_RS04180)

16. 14-methyl-3-oxo-hexa-decanoyl-ACPNADP+ oxidoreductase, EC 1.1.1.100
   14-methyl-3-oxo-hexa-decanoyl-ACP + H+ + NADPH <-> 14-methyl-3-hydroxy-hexa-decanoyl-ACP + NADP+  (cytoplasm)
   Genes: PMI39_RS07220 or PMI39_RS04190 or PMI39_RS23830 or PMI39_RS11875 or PMI39_RS22450 or PMI39_RS22625 or PMI39_RS03720 or PMI39_RS19970 or PMI39_RS10855 or PMI39_RS07895

17. 14-methyl-3-hydroxy-hexa-decanoyl-ACP hydro-lyase, EC 4.2.1.59
   14-methyl-3-hydroxy-hexa-decanoyl-ACP -> 14-methyl-trans-hexa-dec-2-enoyl-ACP + H2O  (cytoplasm)

18. 14-methyl-trans-hexa-dec-2-enoyl-ACPNAD+ oxidoreductase (A-specific), EC 1.3.1.9
   14-methyl-trans-hexa-dec-2-enoyl-ACP + H+ + NADH -> 14-methyl-hexa-decanoyl-ACP + NAD+  (cytoplasm)
   Genes: PMI39_RS12945

19. 11-methyl-dodecanoyl-ACPmalonyl-[acyl-carrier-protein] C-acyltransferase (decarboxylating), EC 2.3.1.41
   11-methyl-dodecanoyl-ACP + H+ + Malonyl-[acyl-carrier protein] -> 13-methyl-3-oxo-tetra-decanoyl-ACP + acyl carrier protein + CO2  (cytoplasm)
   Genes: (PMI39_RS14475 or PMI39_RS04180) and PMI39_RS04200

20. 13-methyl-3-oxo-tetra-decanoyl-ACPNADP+ oxidoreductase, EC 1.1.1.100
   13-methyl-3-oxo-tetra-decanoyl-ACP + H+ + NADPH <-> 13-methyl-3-hydroxy-tetra-decanoyl-ACP + NADP+  (cytoplasm)
   Genes: PMI39_RS07220 or PMI39_RS11875 or PMI39_RS22450 or PMI39_RS22625 or PMI39_RS04190 or PMI39_RS23830 or PMI39_RS10855 or PMI39_RS03720 or PMI39_RS19970 or PMI39_RS07895

21. 13-methyl-3-hydroxy-tetra-decanoyl-ACP hydro-lyase, EC 4.2.1.59
   13-methyl-3-hydroxy-tetra-decanoyl-ACP -> 13-methyl-trans-tetra-dec-2-enoyl-ACP + H2O  (cytoplasm)

22. 13-methyl-trans-tetra-dec-2-enoyl-ACPNAD+ oxidoreductase (A-specific), EC 1.3.1.9
   13-methyl-trans-tetra-dec-2-enoyl-ACP + H+ + NADH -> 13-methyl-tetra-decanoyl-ACP + NAD+  (cytoplasm)
   Genes: PMI39_RS12945

23. 13-methyl-tetra-decanoyl-ACPmalonyl-[acyl-carrier-protein] C-acyltransferase (decarboxylating), EC 2.3.1.41
   13-methyl-tetra-decanoyl-ACP + H+ + Malonyl-[acyl-carrier protein] -> 15-methyl-3-oxo-hexa-decanoyl-ACP + acyl carrier protein + CO2  (cytoplasm)
   Genes: (PMI39_RS14475 or PMI39_RS04180) and PMI39_RS04200

24. 15-methyl-3-oxo-hexa-decanoyl-ACPNADP+ oxidoreductase, EC 1.1.1.100
   15-methyl-3-oxo-hexa-decanoyl-ACP + H+ + NADPH <-> 15-methyl-3-hydroxy-hexa-decanoyl-ACP + NADP+  (cytoplasm)
   Genes: PMI39_RS03720 or PMI39_RS19970 or PMI39_RS10855 or PMI39_RS07895 or PMI39_RS07220 or PMI39_RS23830 or PMI39_RS04190 or PMI39_RS11875 or PMI39_RS22625 or PMI39_RS22450

25. 15-methyl-3-hydroxy-hexa-decanoyl-ACP hydro-lyase, EC 4.2.1.59
   15-methyl-3-hydroxy-hexa-decanoyl-ACP -> 15-methyl-trans-hexa-dec-2-enoyl-ACP + H2O  (cytoplasm)

26. 15-methyl-trans-hexa-dec-2-enoyl-ACPNAD+ oxidoreductase (A-specific), EC 1.3.1.9
   15-methyl-trans-hexa-dec-2-enoyl-ACP + H+ + NADH -> 15-methyl-hexa-decanoyl-ACP + NAD+  (cytoplasm)
   Genes: PMI39_RS12945

27. 12-methyl-tridecanoyl-ACPmalonyl-[acyl-carrier-protein] C-acyltransferase (decarboxylating), EC 2.3.1.41
   12-methyl-tridecanoyl-ACP + H+ + Malonyl-[acyl-carrier protein] -> 14-methyl-3-oxo-pentadecanoyl-ACP + acyl carrier protein + CO2  (cytoplasm)
   Genes: (PMI39_RS14475 or PMI39_RS04180) and PMI39_RS04200

28. 14-methyl-3-oxo-pentadecanoyl-ACPNADP+ oxidoreductase, EC 1.1.1.100
   14-methyl-3-oxo-pentadecanoyl-ACP + H+ + NADPH <-> 14-methyl-3-hydroxy-pentadecanoyl-ACP + NADP+  (cytoplasm)
   Genes: PMI39_RS04190 or PMI39_RS23830 or PMI39_RS22625 or PMI39_RS22450 or PMI39_RS11875 or PMI39_RS07220 or PMI39_RS07895 or PMI39_RS03720 or PMI39_RS19970 or PMI39_RS10855

29. 3-oxoacyl-[acyl-carrier-protein] synthase (n-C16:0), EC 2.3.1.41
   H+ + Malonyl-[acyl-carrier protein] + Myristoyl-ACP (n-C14:0ACP) -> 3-Oxohexadecanoyl-[acyl-carrier protein] + acyl carrier protein + CO2  (cytoplasm)
   Genes: ((PMI39_RS14475 or PMI39_RS04180) and PMI39_RS04200) or PMI39_RS00045

30. 3-oxoacyl-[acyl-carrier-protein] reductase (n-C16:0), EC 1.1.1.100
   3-Oxohexadecanoyl-[acyl-carrier protein] + H+ + NADPH <-> R-3-hydroxypalmitoyl-[acyl-carrier protein] + NADP+  (cytoplasm)
   Genes: PMI39_RS07895 or PMI39_RS03720 or PMI39_RS19970 or PMI39_RS10855 or PMI39_RS04190 or PMI39_RS23830 or PMI39_RS11875 or PMI39_RS22450 or PMI39_RS22625 or PMI39_RS07220

31. 3-oxoacyl-[acyl-carrier-protein] synthase (n-C18:0), EC 2.3.1.41
   H+ + Malonyl-[acyl-carrier protein] + Palmitoyl-ACP (n-C16:0ACP) -> 3-Oxooctadecanoyl-[acyl-carrier protein] + acyl carrier protein + CO2  (cytoplasm)
   Genes: PMI39_RS04200 and (PMI39_RS04180 or PMI39_RS14475)

32. 3-oxoacyl-[acyl-carrier-protein] reductase (n-C18:0), EC 1.1.1.100
   3-Oxooctadecanoyl-[acyl-carrier protein] + H+ + NADPH <-> (R)-3-Hydroxyoctadecanoyl-[acyl-carrier protein] + NADP+  (cytoplasm)
   Genes: PMI39_RS10855 or PMI39_RS19970 or PMI39_RS03720 or PMI39_RS07895 or PMI39_RS07220 or PMI39_RS22450 or PMI39_RS22625 or PMI39_RS11875 or PMI39_RS23830 or PMI39_RS04190

33. 2-methylpropionyl-ACPmalonyl-[acyl-carrier-protein] C-acyltransferase (decarboxylating), EC 2.3.1.41
   2-methylpropionyl-ACP,isobutyryl-ACP + H+ + Malonyl-[acyl-carrier protein] -> 4-methyl-3-oxo-pentanoyl-ACP + acyl carrier protein + CO2  (cytoplasm)
   Genes: PMI39_RS04200 and (PMI39_RS04180 or PMI39_RS14475)

34. 4-methyl-3-oxo-pentanoyl-ACPNADP+ oxidoreductase, EC 1.1.1.100
   4-methyl-3-oxo-pentanoyl-ACP + H+ + NADPH <-> 4-methyl-3-hydroxy-pentanoyl-ACP + NADP+  (cytoplasm)
   Genes: PMI39_RS10855 or PMI39_RS19970 or PMI39_RS03720 or PMI39_RS07895 or PMI39_RS07220 or PMI39_RS22450 or PMI39_RS22625 or PMI39_RS11875 or PMI39_RS04190 or PMI39_RS23830

35. 3-methylbutanoyl-ACPmalonyl-[acyl-carrier-protein] C-acyltransferase (decarboxylating), EC 2.3.1.41
   3-methylbutanoyl-ACP,isovaleryl-ACP + H+ + Malonyl-[acyl-carrier protein] -> 5-methyl-3-oxo-hexanoyl-ACP + acyl carrier protein + CO2  (cytoplasm)
   Genes: PMI39_RS04200 and (PMI39_RS14475 or PMI39_RS04180)

36. 5-methyl-3-oxo-hexanoyl-ACPNADP+ oxidoreductase, EC 1.1.1.100
   5-methyl-3-oxo-hexanoyl-ACP + H+ + NADPH <-> 5-methyl-3-hydroxy-hexanoyl-ACP + NADP+  (cytoplasm)
   Genes: PMI39_RS07220 or PMI39_RS11875 or PMI39_RS22450 or PMI39_RS22625 or PMI39_RS23830 or PMI39_RS04190 or PMI39_RS10855 or PMI39_RS03720 or PMI39_RS19970 or PMI39_RS07895

37. 5-methyl-3-hydroxy-hexanoyl-ACP hydro-lyase, EC 4.2.1.59
   5-methyl-3-hydroxy-hexanoyl-ACP -> 5-methyl-trans-hex-2-enoyl-ACP + H2O  (cytoplasm)

38. 5-methyl-trans-hex-2-enoyl-ACPNAD+ oxidoreductase (A-specific), EC 1.3.1.9
   5-methyl-trans-hex-2-enoyl-ACP + H+ + NADH -> 5-methyl-hexanoyl-ACP + NAD+  (cytoplasm)
   Genes: PMI39_RS12945

39. 5-methyl-hexanoyl-ACPmalonyl-[acyl-carrier-protein] C-acyltransferase (decarboxylating), EC 2.3.1.41
   5-methyl-hexanoyl-ACP + H+ + Malonyl-[acyl-carrier protein] -> 7-methyl-3-oxo-octanoyl-ACP + acyl carrier protein + CO2  (cytoplasm)
   Genes: (PMI39_RS04180 or PMI39_RS14475) and PMI39_RS04200

40. 7-methyl-3-oxo-octanoyl-ACPNADP+ oxidoreductase, EC 1.1.1.100
   7-methyl-3-oxo-octanoyl-ACP + H+ + NADPH <-> 7-methyl-3-hydroxy-octanoyl-ACP + NADP+  (cytoplasm)
   Genes: PMI39_RS07895 or PMI39_RS19970 or PMI39_RS03720 or PMI39_RS10855 or PMI39_RS23830 or PMI39_RS04190 or PMI39_RS22450 or PMI39_RS22625 or PMI39_RS11875 or PMI39_RS07220

41. 7-methyl-3-hydroxy-octanoyl-ACP hydro-lyase, EC 4.2.1.59
   7-methyl-3-hydroxy-octanoyl-ACP -> 7-methyl-trans-oct-2-enoyl-ACP + H2O  (cytoplasm)

42. 7-methyl-trans-oct-2-enoyl-ACPNAD+ oxidoreductase (A-specific), EC 1.3.1.9
   7-methyl-trans-oct-2-enoyl-ACP + H+ + NADH -> 7-methyl-octanoyl-ACP + NAD+  (cytoplasm)
   Genes: PMI39_RS12945

43. 7-methyl-octanoyl-ACPmalonyl-[acyl-carrier-protein] C-acyltransferase (decarboxylating), EC 2.3.1.41
   7-methyl-octanoyl-ACP + H+ + Malonyl-[acyl-carrier protein] -> 9-methyl-3-oxo-decanoyl-ACP + acyl carrier protein + CO2  (cytoplasm)
   Genes: PMI39_RS04200 and (PMI39_RS14475 or PMI39_RS04180)

44. 9-methyl-3-oxo-decanoyl-ACPNADP+ oxidoreductase, EC 1.1.1.100
   9-methyl-3-oxo-decanoyl-ACP + H+ + NADPH <-> 9-methyl-3-hydroxy-decanoyl-ACP + NADP+  (cytoplasm)
   Genes: PMI39_RS07895 or PMI39_RS03720 or PMI39_RS19970 or PMI39_RS10855 or PMI39_RS04190 or PMI39_RS23830 or PMI39_RS11875 or PMI39_RS22625 or PMI39_RS22450 or PMI39_RS07220

45. 9-methyl-3-hydroxy-decanoyl-ACP hydro-lyase, EC 4.2.1.59
   9-methyl-3-hydroxy-decanoyl-ACP -> 9-methyl-trans-dec-2-enoyl-ACP + H2O  (cytoplasm)

46. 9-methyl-trans-dec-2-enoyl-ACPNAD+ oxidoreductase (A-specific), EC 1.3.1.9
   9-methyl-trans-dec-2-enoyl-ACP + H+ + NADH -> 9-methyl-decanoyl-ACP + NAD+  (cytoplasm)
   Genes: PMI39_RS12945

47. 9-methyl-decanoyl-ACPmalonyl-[acyl-carrier-protein] C-acyltransferase (decarboxylating), EC 2.3.1.41
   9-methyl-decanoyl-ACP + H+ + Malonyl-[acyl-carrier protein] -> 11-methyl-3-oxo-dodecanoyl-ACP + acyl carrier protein + CO2  (cytoplasm)
   Genes: PMI39_RS04200 and (PMI39_RS14475 or PMI39_RS04180)

48. 11-methyl-3-oxo-dodecanoyl-ACPNADP+ oxidoreductase, EC 1.1.1.100
   11-methyl-3-oxo-dodecanoyl-ACP + H+ + NADPH <-> 11-methyl-3-hydroxy-dodecanoyl-ACP + NADP+  (cytoplasm)
   Genes: PMI39_RS10855 or PMI39_RS19970 or PMI39_RS03720 or PMI39_RS07895 or PMI39_RS07220 or PMI39_RS22625 or PMI39_RS22450 or PMI39_RS11875 or PMI39_RS04190 or PMI39_RS23830

49. 11-methyl-3-hydroxy-dodecanoyl-ACP hydro-lyase, EC 4.2.1.59
   11-methyl-3-hydroxy-dodecanoyl-ACP -> 11-methyl-trans-dodec-2-enoyl-ACP + H2O  (cytoplasm)

50. 11-methyl-trans-dodec-2-enoyl-ACPNAD+ oxidoreductase (A-specific), EC 1.3.1.9
   11-methyl-trans-dodec-2-enoyl-ACP + H+ + NADH -> 11-methyl-dodecanoyl-ACP + NAD+  (cytoplasm)
   Genes: PMI39_RS12945

51. 4-methyl-3-oxo-hexanoyl-ACPmalonyl-[acyl-carrier-protein] C-acyltransferase (decarboxylating), EC 2.3.1.41
   2-methylbutanoyl-ACP,2-methylbutyryl-ACP + H+ + Malonyl-[acyl-carrier protein] -> 4-methyl-3-oxo-hexanoyl-ACP + acyl carrier protein + CO2  (cytoplasm)
   Genes: (PMI39_RS04180 or PMI39_RS14475) and PMI39_RS04200

52. 4-methyl-3-oxo-hexanoyl-ACPNADP+ oxidoreductase, EC 1.1.1.100
   4-methyl-3-oxo-hexanoyl-ACP + H+ + NADPH <-> 4-methyl-3-hydroxy-hexanoyl-ACP + NADP+  (cytoplasm)
   Genes: PMI39_RS07895 or PMI39_RS10855 or PMI39_RS03720 or PMI39_RS19970 or PMI39_RS22625 or PMI39_RS22450 or PMI39_RS11875 or PMI39_RS04190 or PMI39_RS23830 or PMI39_RS07220

53. 4-methyl-3-hydroxy-hexanoyl-ACP hydro-lyase, EC 4.2.1.59
   4-methyl-3-hydroxy-hexanoyl-ACP -> 4-methyl-trans-hex-2-enoyl-ACP + H2O  (cytoplasm)

54. 4-methyl-trans-hex-2-enoyl-ACPNAD+ oxidoreductase (A-specific), EC 1.3.1.9
   4-methyl-trans-hex-2-enoyl-ACP + H+ + NADH -> 4-methyl-hexanoyl-ACP + NAD+  (cytoplasm)
   Genes: PMI39_RS12945

55. 4-methyl-hexanoyl-ACPmalonyl-[acyl-carrier-protein] C-acyltransferase (decarboxylating), EC 2.3.1.41
   4-methyl-hexanoyl-ACP + H+ + Malonyl-[acyl-carrier protein] -> 6-methyl-3-oxo-octanoyl-ACP + acyl carrier protein + CO2  (cytoplasm)
   Genes: (PMI39_RS04180 or PMI39_RS14475) and PMI39_RS04200

56. 6-methyl-3-oxo-octanoyl-ACPNADP+ oxidoreductase, EC 1.1.1.100
   6-methyl-3-oxo-octanoyl-ACP + H+ + NADPH <-> 6-methyl-3-hydroxy-octanoyl-ACP + NADP+  (cytoplasm)
   Genes: PMI39_RS07895 or PMI39_RS19970 or PMI39_RS03720 or PMI39_RS10855 or PMI39_RS23830 or PMI39_RS04190 or PMI39_RS22450 or PMI39_RS22625 or PMI39_RS11875 or PMI39_RS07220

57. 6-methyl-3-hydroxy-octanoyl-ACP hydro-lyase, EC 4.2.1.59
   6-methyl-3-hydroxy-octanoyl-ACP -> 6-methyl-trans-oct-2-enoyl-ACP + H2O  (cytoplasm)

58. 6-methyl-trans-oct-2-enoyl-ACPNAD+ oxidoreductase (A-specific), EC 1.3.1.9
   6-methyl-trans-oct-2-enoyl-ACP + H+ + NADH -> 6-methyl-octanoyl-ACP + NAD+  (cytoplasm)
   Genes: PMI39_RS12945

59. 6-methyl-octanoyl-ACPmalonyl-[acyl-carrier-protein] C-acyltransferase (decarboxylating), EC 2.3.1.41
   6-methyl-octanoyl-ACP + H+ + Malonyl-[acyl-carrier protein] -> 8-methyl-3-oxo-decanoyl-ACP + acyl carrier protein + CO2  (cytoplasm)
   Genes: (PMI39_RS04180 or PMI39_RS14475) and PMI39_RS04200

60. 8-methyl-3-oxo-decanoyl-ACPNADP+ oxidoreductase, EC 1.1.1.100
   8-methyl-3-oxo-decanoyl-ACP + H+ + NADPH <-> 8-methyl-3-hydroxy-decanoyl-ACP + NADP+  (cytoplasm)
   Genes: PMI39_RS10855 or PMI39_RS19970 or PMI39_RS03720 or PMI39_RS07895 or PMI39_RS07220 or PMI39_RS22625 or PMI39_RS22450 or PMI39_RS11875 or PMI39_RS04190 or PMI39_RS23830

61. 8-methyl-3-hydroxy-decanoyl-ACP hydro-lyase, EC 4.2.1.59
   8-methyl-3-hydroxy-decanoyl-ACP -> 8-methyl-trans-dec-2-enoyl-ACP + H2O  (cytoplasm)

62. 8-methyl-trans-dec-2-enoyl-ACPNAD+ oxidoreductase (A-specific), EC 1.3.1.9
   8-methyl-trans-dec-2-enoyl-ACP + H+ + NADH -> 8-methyl-decanoyl-ACP + NAD+  (cytoplasm)
   Genes: PMI39_RS12945

63. 8-methyl-decanoyl-ACPmalonyl-[acyl-carrier-protein] C-acyltransferase (decarboxylating), EC 2.3.1.41
   8-methyl-decanoyl-ACP + H+ + Malonyl-[acyl-carrier protein] -> 10-methyl-3-oxo-dodecanoyl-ACP + acyl carrier protein + CO2  (cytoplasm)
   Genes: PMI39_RS04200 and (PMI39_RS14475 or PMI39_RS04180)

64. 10-methyl-3-oxo-dodecanoyl-ACPNADP+ oxidoreductase, EC 1.1.1.100
   10-methyl-3-oxo-dodecanoyl-ACP + H+ + NADPH <-> 10-methyl-3-hydroxy-dodecanoyl-ACP + NADP+  (cytoplasm)
   Genes: PMI39_RS07220 or PMI39_RS04190 or PMI39_RS23830 or PMI39_RS11875 or PMI39_RS22625 or PMI39_RS22450 or PMI39_RS19970 or PMI39_RS03720 or PMI39_RS10855 or PMI39_RS07895

65. 10-methyl-3-hydroxy-dodecanoyl-ACP hydro-lyase, EC 4.2.1.59
   10-methyl-3-hydroxy-dodecanoyl-ACP -> 10-methyl-trans-dodec-2-enoyl-ACP + H2O  (cytoplasm)

66. 10-methyl-trans-dodec-2-enoyl-ACPNAD+ oxidoreductase (A-specific), EC 1.3.1.9
   10-methyl-trans-dodec-2-enoyl-ACP + H+ + NADH -> 10-methyl-dodecanoyl-ACP + NAD+  (cytoplasm)
   Genes: PMI39_RS12945

67. 4-methyl-pentanoyl-ACPmalonyl-[acyl-carrier-protein] C-acyltransferase (decarboxylating), EC 2.3.1.41
   4-methyl-pentanoyl-ACP + H+ + Malonyl-[acyl-carrier protein] -> 6-methyl-3-oxo-heptanoyl-ACP + acyl carrier protein + CO2  (cytoplasm)
   Genes: PMI39_RS04200 and (PMI39_RS14475 or PMI39_RS04180)

68. 6-methyl-3-oxo-heptanoyl-ACPNADP+ oxidoreductase, EC 1.1.1.100
   6-methyl-3-oxo-heptanoyl-ACP + H+ + NADPH <-> 6-methyl-3-hydroxy-heptanoyl-ACP + NADP+  (cytoplasm)
   Genes: PMI39_RS07895 or PMI39_RS03720 or PMI39_RS19970 or PMI39_RS10855 or PMI39_RS04190 or PMI39_RS23830 or PMI39_RS22625 or PMI39_RS22450 or PMI39_RS11875 or PMI39_RS07220

69. 3-oxoacyl-[acyl-carrier-protein] synthase (n-C6:0), EC 2.3.1.41
   Butyryl-ACP (n-C4:0ACP) + H+ + Malonyl-[acyl-carrier protein] -> 3-Oxohexanoyl-[acyl-carrier protein] + acyl carrier protein + CO2  (cytoplasm)
   Genes: ((PMI39_RS04180 or PMI39_RS14475) and PMI39_RS04200) or PMI39_RS00045

70. 3-oxoacyl-[acyl-carrier-protein] reductase (n-C6:0), EC 1.1.1.100
   3-Oxohexanoyl-[acyl-carrier protein] + H+ + NADPH <-> (R)-3-Hydroxyhexanoyl-[acyl-carrier protein] + NADP+  (cytoplasm)
   Genes: PMI39_RS07895 or PMI39_RS10855 or PMI39_RS19970 or PMI39_RS03720 or PMI39_RS11875 or PMI39_RS22625 or PMI39_RS22450 or PMI39_RS23830 or PMI39_RS04190 or PMI39_RS07220

71. 6-methyl-heptanoyl-ACPmalonyl-[acyl-carrier-protein] C-acyltransferase (decarboxylating), EC 2.3.1.41
   6-methyl-heptanoyl-ACP + H+ + Malonyl-[acyl-carrier protein] -> 8-methyl-3-oxo-nonanoyl-ACP + acyl carrier protein + CO2  (cytoplasm)
   Genes: PMI39_RS04200 and (PMI39_RS04180 or PMI39_RS14475)

72. 8-methyl-3-oxo-nonanoyl-ACPNADP+ oxidoreductase, EC 1.1.1.100
   8-methyl-3-oxo-nonanoyl-ACP + H+ + NADPH <-> 8-methyl-3-hydroxy-nonanoyl-ACP + NADP+  (cytoplasm)
   Genes: PMI39_RS03720 or PMI39_RS19970 or PMI39_RS10855 or PMI39_RS07895 or PMI39_RS07220 or PMI39_RS23830 or PMI39_RS04190 or PMI39_RS11875 or PMI39_RS22450 or PMI39_RS22625

73. 3-oxoacyl-[acyl-carrier-protein] synthase (n-C8:0), EC 2.3.1.41
   H+ + Hexanoyl-ACP (n-C6:0ACP) + Malonyl-[acyl-carrier protein] -> 3-Oxooctanoyl-[acyl-carrier protein] + acyl carrier protein + CO2  (cytoplasm)
   Genes: (PMI39_RS04200 and (PMI39_RS04180 or PMI39_RS14475)) or PMI39_RS00045

74. 3-oxoacyl-[acyl-carrier-protein] reductase (n-C8:0), EC 1.1.1.100
   3-Oxooctanoyl-[acyl-carrier protein] + H+ + NADPH <-> (R)-3-Hydroxyoctanoyl-[acyl-carrier protein] + NADP+  (cytoplasm)
   Genes: PMI39_RS19970 or PMI39_RS03720 or PMI39_RS10855 or PMI39_RS07895 or PMI39_RS07220 or PMI39_RS23830 or PMI39_RS04190 or PMI39_RS22450 or PMI39_RS22625 or PMI39_RS11875

75. 8-methyl-nonanoyl-ACPmalonyl-[acyl-carrier-protein] C-acyltransferase (decarboxylating), EC 2.3.1.41
   8-methyl-nonanoyl-ACP + H+ + Malonyl-[acyl-carrier protein] -> 10-methyl-3-oxo-undecanoyl-ACP + acyl carrier protein + CO2  (cytoplasm)
   Genes: (PMI39_RS04180 or PMI39_RS14475) and PMI39_RS04200

76. 10-methyl-3-oxo-undecanoyl-ACPNADP+ oxidoreductase, EC 1.1.1.100
   10-methyl-3-oxo-undecanoyl-ACP + H+ + NADPH <-> 10-methyl-3-hydroxy-undecanoyl-ACP + NADP+  (cytoplasm)
   Genes: PMI39_RS19970 or PMI39_RS03720 or PMI39_RS10855 or PMI39_RS07895 or PMI39_RS07220 or PMI39_RS23830 or PMI39_RS04190 or PMI39_RS11875 or PMI39_RS22625 or PMI39_RS22450

77. beta-ketoacyl-ACP synthase, EC 2.3.1.41
   Acetyl-ACP + H+ + Malonyl-[acyl-carrier protein] -> acyl carrier protein + Acetoacetyl-ACP + CO2  (cytoplasm)
   Genes: (PMI39_RS04200 and (PMI39_RS04180 or PMI39_RS14475)) or PMI39_RS00045

78. 3-oxoacyl-[acyl-carrier-protein] reductase (n-C4:0), EC 1.1.1.100
   Acetoacetyl-ACP + H+ + NADPH <-> (3R)-3-Hydroxyacyl-[acyl-carrier protein] + NADP+  (cytoplasm)
   Genes: PMI39_RS11875 or PMI39_RS22625 or PMI39_RS22450 or PMI39_RS04190 or PMI39_RS23830 or PMI39_RS07220 or PMI39_RS07895 or PMI39_RS10855 or PMI39_RS19970 or PMI39_RS03720

79. 10-methyl-trans-undec-2-enoyl-ACPNAD+ oxidoreductase (A-specific), EC 1.3.1.9
   10-methyl-trans-undec-2-enoyl-ACP + H+ + NADH -> 10-methyl-undecanoyl-ACP + NAD+  (cytoplasm)
   Genes: PMI39_RS12945

80. enoyl-[acyl-carrier-protein] reductase (NADH) (n-C12:0), EC 1.3.1.9
   H+ + NADH + trans-Dodec-2-enoyl-[acyl-carrier protein] -> Dodecanoyl-ACP (n-C12:0ACP) + NAD+  (cytoplasm)
   Genes: PMI39_RS12945

81. 12-methyl-trans-tridec-2-enoyl-ACPNAD+ oxidoreductase (A-specific), EC 1.3.1.9
   12-methyl-trans-tridec-2-enoyl-ACP + H+ + NADH -> 12-methyl-tridecanoyl-ACP + NAD+  (cytoplasm)
   Genes: PMI39_RS12945

82. enoyl-[acyl-carrier-protein] reductase (NADH) (n-C14:0), EC 1.3.1.9
   H+ + NADH + trans-Tetradec-2-enoyl-[acyl-carrier protein] -> Myristoyl-ACP (n-C14:0ACP) + NAD+  (cytoplasm)
   Genes: PMI39_RS12945

83. 14-methyl-trans-pentadec-2-enoyl-ACPNAD+ oxidoreductase (A-specific), EC 1.3.1.9
   14-methyl-trans-pentadec-2-enoyl-ACP + H+ + NADH -> 14-methyl-pentadecanoyl-ACP + NAD+  (cytoplasm)
   Genes: PMI39_RS12945

84. enoyl-[acyl-carrier-protein] reductase (NADH) (n-C16:0), EC 1.3.1.9
   H+ + NADH + trans-Hexadec-2-enoyl-[acyl-carrier protein] -> NAD+ + Palmitoyl-ACP (n-C16:0ACP)  (cytoplasm)
   Genes: PMI39_RS12945

85. enoyl-[acyl-carrier-protein] reductase (NADH) (n-C18:0), EC 1.3.1.9
   H+ + NADH + trans-octadec-2-enoyl-[acyl-carrier protein] -> NAD+ + Octadecanoyl-ACP (n-C18:0ACP)  (cytoplasm)
   Genes: PMI39_RS12945

86. enoyl-[acyl-carrier-protein] reductase (NADH) (n-C4:0), EC 1.3.1.9
   But-2-enoyl-[acyl-carrier protein] + H+ + NADH -> Butyryl-ACP (n-C4:0ACP) + NAD+  (cytoplasm)
   Genes: PMI39_RS12945

87. 4-methyl-trans-pent-2-enoyl-ACPNAD+ oxidoreductase (A-specific), EC 1.3.1.9
   4-methyl-trans-pent-2-enoyl-ACP + H+ + NADH -> 4-methyl-pentanoyl-ACP + NAD+  (cytoplasm)
   Genes: PMI39_RS12945

88. enoyl-[acyl-carrier-protein] reductase (NADH) (n-C6:0), EC 1.3.1.9
   H+ + NADH + trans-Hex-2-enoyl-[acyl-carrier protein] -> Hexanoyl-ACP (n-C6:0ACP) + NAD+  (cytoplasm)
   Genes: PMI39_RS12945

89. 6-methyl-trans-hept-2-enoyl-ACPNAD+ oxidoreductase (A-specific), EC 1.3.1.9
   6-methyl-trans-hept-2-enoyl-ACP + H+ + NADH -> 6-methyl-heptanoyl-ACP + NAD+  (cytoplasm)
   Genes: PMI39_RS12945

90. enoyl-[acyl-carrier-protein] reductase (NADH) (n-C8:0), EC 1.3.1.9
   H+ + NADH + trans-Oct-2-enoyl-[acyl-carrier protein] -> NAD+ + Octanoyl-ACP (n-C8:0ACP)  (cytoplasm)
   Genes: PMI39_RS12945

91. 8-methyl-trans-non-2-enoyl-ACPNAD+ oxidoreductase (A-specific), EC 1.3.1.9
   8-methyl-trans-non-2-enoyl-ACP + H+ + NADH -> 8-methyl-nonanoyl-ACP + NAD+  (cytoplasm)
   Genes: PMI39_RS12945

92. 3-hydroxyacyl-CoA dehydratase (3-hydroxyisobutyryl-CoA), EC 4.2.1.17
   2-Methylprop-2-enoyl-CoA + H2O -> (S)-3-Hydroxyisobutyryl-CoA  (cytoplasm)
   Genes: PMI39_RS11580 or PMI39_RS00095

93. 2-Methylprop-2-enoyl-CoA (2-Methylbut-2-enoyl-CoA), EC 4.2.1.17
   2-methylcrotonoyl-CoA(4-) + H2O <-> (2S,3S)-3-hydroxy-2-methylbutanoyl-CoA(4-)  (cytoplasm)
   Genes: PMI39_RS11580 or PMI39_RS00095

94. 3-hydroxyacyl-CoA dehydrogenase (2-Methylacetoacetyl-CoA), EC 1.1.1.35
   (2S,3S)-3-hydroxy-2-methylbutanoyl-CoA(4-) + NAD+ <-> 2-methylacetoacetyl-CoA(4-) + H+ + NADH  (cytoplasm)
   Genes: (PMI39_RS00095 or PMI39_RS11580) and unknown gene

95. Fatty-Acid- Coenzyme A Ligase (Tetradecanoate), EC 6.2.1.3
   ATP + CoA + tetradecanoate (n-C14:0) -> AMP + Diphosphate + Tetradecanoyl-CoA (n-C14:0CoA)  (cytoplasm)
   Genes: PMI39_RS23190

96. C160 Fatty Acid Activation, EC 6.2.1.3
   ATP + CoA + Hexadecanoate (n-C16:0) -> AMP + Palmitoyl-CoA (n-C16:0CoA) + Diphosphate  (cytoplasm)
   Genes: PMI39_RS23190

97. Fatty-Acid- Coenzyme A Ligase (Hexadecenoate)
   ATP + CoA + Hexadecenoate (n-C16:1) <-> AMP + Hexadecenoyl-CoA (n-C16:1CoA) + Diphosphate  (cytoplasm)
   Genes: PMI39_RS23190

98. C180 Fatty Acid Activation, EC 6.2.1.3
   ATP + CoA + octadecanoate (n-C18:0) -> AMP + Diphosphate + Stearoyl-CoA (n-C18:0CoA)  (cytoplasm)
   Genes: PMI39_RS23190

99. C181 Fatty Acid Activation, EC 6.2.1.3
   ATP + CoA + octadecenoate (n-C18:1) -> AMP + Octadecenoyl-CoA (n-C18:1CoA) + Diphosphate  (cytoplasm)
   Genes: PMI39_RS23190

100. fatty-acid--CoA ligase (ANTEISO15), EC 6.2.1.3
   ATP + CoA + Fatty acid (Anteiso-C15:0) <-> fa4coa,Anteiso-C15:0 CoA Anteisopentadecanoyl-CoA + AMP + Diphosphate  (cytoplasm)
   Genes: PMI39_RS23190

101. fatty-acid--CoA ligase (ANTEISO17), EC 6.2.1.3
   ATP + CoA + Fatty acid (Anteiso-C17:0) <-> fa12coa,Anteiso-C17:0 CoA Anteisoheptadecanoyl-CoA + AMP + Diphosphate  (cytoplasm)
   Genes: PMI39_RS23190

102. fatty-acid--CoA ligase (ISO14), EC 6.2.1.3
   ATP + CoA + Fatty acid (Iso-C14:0) <-> AMP + fa1coa,Iso-C14:0 CoA Isotetradecanoyl-CoA + Diphosphate  (cytoplasm)
   Genes: PMI39_RS23190

103. fatty-acid--CoA ligase (ISO15), EC 6.2.1.3
   ATP + CoA + Fatty acid (Iso-C15:0) <-> AMP + fa3coa,Iso-C15:0 CoA Isopentadecanoyl-CoA + Diphosphate  (cytoplasm)
   Genes: PMI39_RS23190

104. fatty-acid--CoA ligase (ISO16), EC 6.2.1.3
   ATP + CoA + Fatty acid (iso-C16:0) <-> AMP + fa6coa,Iso-C16:0 CoA Isohexadecanoyl-CoA + Diphosphate  (cytoplasm)
   Genes: PMI39_RS23190

105. fatty-acid--CoA ligase (ISO17), EC 6.2.1.3
   ATP + CoA + Fatty acid (Iso-C17:0) <-> AMP + fa11coa, Iso-C17:0 CoA Isoheptadecanoyl-CoA + Diphosphate  (cytoplasm)
   Genes: PMI39_RS23190

106. 3-hydroxyacyl-CoA dehydrogenase (acetoacetyl-CoA), EC 1.1.1.35
   Acetoacetyl-CoA + H+ + NADH <-> (S)-3-hydroxybutanoyl-CoA(4-) + NAD+  (cytoplasm)
   Genes: unknown gene and (PMI39_RS11580 or PMI39_RS00095)

107. 3-hydroxyacyl-CoA dehydratase (3-hydroxybutanoyl-CoA), EC 4.2.1.17
   (S)-3-hydroxybutanoyl-CoA(4-) <-> crotonoyl-CoA(4-) + H2O  (cytoplasm)
   Genes: PMI39_RS00095 or PMI39_RS11580

108. 3-hydroxyacyl-CoA dehydrogenase (3-oxohexanoyl-CoA), EC 1.1.1.35
   3-Oxohexanoyl-CoA + H+ + NADH <-> (S)-3-Hydroxyhexanoyl-CoA + NAD+  (cytoplasm)
   Genes: unknown gene and (PMI39_RS11580 or PMI39_RS00095)

109. 3-hydroxyacyl-CoA dehydrogenase (3-oxooctanoyl-CoA), EC 1.1.1.35
   3-Oxooctanoyl-CoA + H+ + NADH <-> (S)-3-Hydroxyoctanoyl-CoA + NAD+  (cytoplasm)
   Genes: unknown gene and (PMI39_RS00095 or PMI39_RS11580)

110. 3-hydroxyacyl-CoA dehydratase (3-hydroxyoctanoyl-CoA), EC 4.2.1.17
   (S)-3-Hydroxyoctanoyl-CoA <-> H2O + trans-Oct-2-enoyl-CoA  (cytoplasm)
   Genes: PMI39_RS00095 or PMI39_RS11580

111. 3-hydroxyacyl-CoA dehydrogenase (3-oxodecanoyl-CoA), EC 1.1.1.35
   3-Oxodecanoyl-CoA + H+ + NADH <-> (S)-3-Hydroxydecanoyl-CoA + NAD+  (cytoplasm)
   Genes: (PMI39_RS00095 or PMI39_RS11580) and unknown gene

112. 3-hydroxyacyl-CoA dehydratase (3-hydroxydecanoyl-CoA), EC 4.2.1.17
   (S)-3-Hydroxydecanoyl-CoA <-> trans-Dec-2-enoyl-CoA + H2O  (cytoplasm)
   Genes: PMI39_RS00095 or PMI39_RS11580

113. 3-hydroxyacyl-CoA dehydrogenase (3-oxododecanoyl-CoA), EC 1.1.1.35
   3-Oxododecanoyl-CoA + H+ + NADH <-> (S)-3-Hydroxydodecanoyl-CoA + NAD+  (cytoplasm)
   Genes: (PMI39_RS00095 or PMI39_RS11580) and unknown gene

114. 3-hydroxyacyl-CoA dehydratase (3-hydroxydodecanoyl-CoA), EC 4.2.1.17
   (S)-3-Hydroxydodecanoyl-CoA <-> trans-Dodec-2-enoyl-CoA + H2O  (cytoplasm)
   Genes: PMI39_RS11580 or PMI39_RS00095

115. 3-hydroxyacyl-CoA dehydrogenase (3-oxotetradecanoyl-CoA), EC 1.1.1.35
   3-Oxotetradecanoyl-CoA + H+ + NADH <-> (S)-3-Hydroxytetradecanoyl-CoA + NAD+  (cytoplasm)
   Genes: unknown gene and (PMI39_RS11580 or PMI39_RS00095)

116. 3-hydroxyacyl-CoA dehydratase (3-hydroxytetradecanoyl-CoA), EC 4.2.1.17
   (S)-3-Hydroxytetradecanoyl-CoA <-> H2O + trans-Tetradec-2-enoyl-CoA  (cytoplasm)
   Genes: PMI39_RS11580 or PMI39_RS00095

117. 3-hydroxyacyl-CoA dehydrogenase (3-oxohexadecanoyl-CoA), EC 1.1.1.35
   3-oxopalmitoyl-CoA(4-) + H+ + NADH <-> (S)-3-Hydroxyhexadecanoyl-CoA + NAD+  (cytoplasm)
   Genes: (PMI39_RS00095 or PMI39_RS11580) and unknown gene

118. 3-hydroxyacyl-CoA dehydratase (3-hydroxyhexadecanoyl-CoA), EC 4.2.1.17
   (S)-3-Hydroxyhexadecanoyl-CoA <-> H2O + trans-Hexadec-2-enoyl-CoA  (cytoplasm)
   Genes: PMI39_RS00095 or PMI39_RS11580

119. 3-hydroxyadipyl-CoA dehydrogenase (NADH), EC 1.1.1.35
   (3S)-3-Hydroxyadipyl-CoA + NAD+ -> H+ + NADH + 3-Oxoadipyl-CoA  (cytoplasm)
   Genes: unknown gene and (PMI39_RS00095 or PMI39_RS11580)